A KEGG organism pathway
Organism: Solibacillus sp. R5-41 (Prokaryotes > Bacteria > Bacilli > Solibacillus)
Projected from a reference pathway through KEGG orthologs, so not all of it need apply to this organism.

## Reaction sequence 1
1) Pyruvate + Thiamin diphosphate => 2-(alpha-Hydroxyethyl)thiamine diphosphate. Pyruvate + Thiamin diphosphate <=> 2-(alpha-Hydroxyethyl)thiamine diphosphate + CO2 (R00014, EC 1.2.4.1). Catalysed by pyruvate dehydrogenase E1 component subunit alpha: pdhA (CSE16_03655); pyruvate dehydrogenase E1 component subunit beta: CSE16_03660.
2) 2-(alpha-Hydroxyethyl)thiamine diphosphate + Enzyme N6-(lipoyl)lysine <=> [Dihydrolipoyllysine-residue acetyltransferase] S-acetyldihydrolipoyllysine + Thiamin diphosphate (R03270, EC 1.2.4.1). Catalysed by pyruvate dehydrogenase E1 component subunit alpha: pdhA; pyruvate dehydrogenase E1 component subunit beta: CSE16_03660.
3) [Dihydrolipoyllysine-residue acetyltransferase] S-acetyldihydrolipoyllysine <=> Acetyl-CoA + Enzyme N6-(dihydrolipoyl)lysine. Acetyl-CoA + Enzyme N6-(dihydrolipoyl)lysine <=> CoA + [Dihydrolipoyllysine-residue acetyltransferase] S-acetyldihydrolipoyllysine (R02569, EC 2.3.1.12). Catalysed by pyruvate dehydrogenase E2 component (dihydrolipoyllysine-residue acetyltransferase): CSE16_03665.
  Alternative to steps 1-3: Pyruvate => Acetyl-CoA. Pyruvate + CoA + NAD+ <=> Acetyl-CoA + CO2 + NADH + H+ (R00209, EC 1.2.1.104). Catalysed by pyruvate dehydrogenase E1 component subunit alpha: pdhA; pyruvate dehydrogenase E1 component subunit beta: CSE16_03660; dihydrolipoyl dehydrogenase: lpdA (CSE16_13175), lpdA (CSE16_06145), lpdA (CSE16_03670); pyruvate dehydrogenase E2 component (dihydrolipoyllysine-residue acetyltransferase): CSE16_03665. Alternatively: 2 Reduced ferredoxin + Acetyl-CoA + CO2 + 2 H+ <=> 2 Oxidized ferredoxin + Pyruvate + CoA (R01196, EC 1.2.7.11). Catalysed by 2-oxoglutarate/2-oxoacid ferredoxin oxidoreductase subunit alpha: CSE16_04965; 2-oxoglutarate/2-oxoacid ferredoxin oxidoreductase subunit beta: CSE16_04970.
4) Enzyme N6-(dihydrolipoyl)lysine <=> Enzyme N6-(lipoyl)lysine. Enzyme N6-(dihydrolipoyl)lysine + NAD+ <=> Enzyme N6-(lipoyl)lysine + NADH + H+ (R07618, EC 1.8.1.4). Catalysed by dihydrolipoyl dehydrogenase: lpdA.

## Further reactions
  Oxaloacetate <=> (S)-Malate. (S)-Malate + NAD+ <=> Oxaloacetate + NADH + H+ (R00342, EC 1.1.1.37). Catalysed by malate dehydrogenase: mdh (CSE16_15930).
  Phosphoenolpyruvate => Pyruvate. ATP + Pyruvate <=> ADP + Phosphoenolpyruvate (R00200, EC 2.7.1.40). Catalysed by pyruvate kinase: pyk (CSE16_15955).
  Acetate <=> Acetyl adenylate. ATP + Acetate <=> Diphosphate + Acetyl adenylate (R00316, EC 6.2.1.1). Catalysed by acetyl-CoA synthetase: CSE16_16045, CSE16_16125.
  Acetyl adenylate <=> Acetyl-CoA. Acetyl adenylate + CoA <=> AMP + Acetyl-CoA (R00236, EC 6.2.1.1). Catalysed by acetyl-CoA synthetase: CSE16_16045, CSE16_16125.
  Acetyl-CoA => Acetoacetyl-CoA. 2 Acetyl-CoA <=> CoA + Acetoacetyl-CoA (R00238, EC 2.3.1.9). Catalysed by acetyl-CoA C-acetyltransferase: CSE16_05595, CSE16_02295.
  Acetyl-CoA => (S)-Malate. (S)-Malate + CoA <=> Acetyl-CoA + H2O + Glyoxylate (R00472, EC 2.3.3.9). Catalysed by malate synthase: CSE16_20600.
  (S)-Malate <=> Pyruvate. (S)-Malate + NAD+ <=> Pyruvate + CO2 + NADH + H+ (R00214, EC 1.1.1.38). Catalysed by malate dehydrogenase (oxaloacetate-decarboxylating): CSE16_06320.
  Pyruvate => Oxaloacetate. ATP + Pyruvate + HCO3- <=> ADP + Orthophosphate + Oxaloacetate (R00344, EC 6.4.1.1). Catalysed by pyruvate carboxylase: pyc (CSE16_03755).
  Acetate <=> Acetyl-CoA. Succinyl-CoA + Acetate <=> Acetyl-CoA + Succinate (R10343, EC 2.8.3.18). Catalysed by succinyl-CoA:acetate CoA-transferase: CSE16_04130, CSE16_19720.
  Acetyl-CoA => Malonyl-CoA. ATP + Acetyl-CoA + HCO3- <=> ADP + Orthophosphate + Malonyl-CoA (R00742, EC 6.4.1.2). Catalysed by acetyl-CoA carboxylase, biotin carboxylase subunit: accC (CSE16_13345); acetyl-CoA carboxylase carboxyl transferase subunit alpha: CSE16_15965; acetyl-CoA carboxylase carboxyl transferase subunit beta: CSE16_15970; acetyl-CoA carboxylase biotin carboxyl carrier protein: accB (CSE16_13350), CSE16_03880.
  Acetyl-CoA => alpha-Isopropylmalate. alpha-Isopropylmalate + CoA <=> Acetyl-CoA + 3-Methyl-2-oxobutanoic acid + H2O (R01213, EC 2.3.3.13). Catalysed by 2-isopropylmalate synthase: CSE16_10950, CSE16_11495.
  (R)-Lactate => Pyruvate. (R)-Lactate + 2 Ferricytochrome c <=> Pyruvate + 2 Ferrocytochrome c + 2 H+ (R00197, EC 1.1.2.4). Catalysed by D-lactate dehydrogenase (cytochrome): CSE16_12175.
  Oxaloacetate <=> Phosphoenolpyruvate. ATP + Oxaloacetate <=> ADP + Phosphoenolpyruvate + CO2 (R00341, EC 4.1.1.49). Catalysed by phosphoenolpyruvate carboxykinase (ATP): pckA (CSE16_16415).
  Phosphoenolpyruvate => Pyruvate. Nucleoside triphosphate + Pyruvate <=> NDP + Phosphoenolpyruvate (R02320, EC 2.7.1.40). Catalysed by pyruvate kinase: pyk.
  (S)-Malate <=> Fumarate. (S)-Malate <=> Fumarate + H2O (R01082, EC 4.2.1.2). Catalysed by fumarate hydratase, class I: CSE16_18575; fumarate hydratase, class II: fumC (CSE16_01370).
  (S)-Malate <=> Oxaloacetate. (S)-Malate + FAD <=> Oxaloacetate + FADH2 (R01257, EC 1.1.5.4). Catalysed by malate dehydrogenase (quinone): CSE16_20840.
  Acetaldehyde <=> Acetyl-CoA. Acetaldehyde + CoA + NAD+ <=> Acetyl-CoA + NADH + H+ (R00228, EC 1.2.1.10). Catalysed by acetaldehyde/propanal dehydrogenase: CSE16_14635.
  Acetaldehyde <=> Acetate. Acetaldehyde + NAD+ + H2O <=> Acetate + NADH + H+ (R00710, EC 1.2.1.3). Catalysed by aldehyde dehydrogenase (NAD+): CSE16_08085, CSE16_02000, CSE16_03395.
  Acetaldehyde <=> Acetate. Acetaldehyde + NADP+ + H2O <=> Acetate + NADPH + H+ (R00711, EC 1.2.1.-). Catalysed by aldehyde dehydrogenase: CSE16_20795, CSE16_07000.
  Ethanol <=> Acetaldehyde. Ethanol + NAD+ <=> Acetaldehyde + NADH + H+ (R00754, EC 1.1.1.1). Catalysed by alcohol dehydrogenase: CSE16_11385.
  (R)-S-Lactoylglutathione => (R)-Lactate. (R)-S-Lactoylglutathione + H2O <=> Glutathione + (R)-Lactate (R01736, EC 3.1.2.6). Catalysed by hydroxyacylglutathione hydrolase: CSE16_13910, CSE16_05100.
  Methylglyoxal <=> (S)-Lactaldehyde. (S)-Lactaldehyde + NADP+ <=> Methylglyoxal + NADPH + H+ (R02260, EC 1.1.1.283). Catalysed by methylglyoxal/glyoxal reductase: CSE16_07175.
  (R)-S-Lactoylglutathione <=> Methylglyoxal. (R)-S-Lactoylglutathione <=> Glutathione + Methylglyoxal (R02530, EC 4.4.1.5). Catalysed by lactoylglutathione lyase: CSE16_15620, CSE16_06965.

## Compounds on the reference map, across all species
Pyruvate; Acetyl-CoA; Acetate; Oxaloacetate; Succinate; Formate; Thiamin diphosphate; Phosphoenolpyruvate; Malonyl-CoA; Acetaldehyde; Fumarate; (S)-Malate; (S)-Lactate; Acetyl phosphate; (R)-Lactate; Acetoacetyl-CoA; (S)-Lactaldehyde; Ethanol; Methylglyoxal; (R)-Lactaldehyde; (R)-2-Hydroxybutane-1,2,4-tricarboxylate; (R)-2-Ethylmalate; alpha-Isopropylmalate; Acetylenedicarboxylate; (R)-S-Lactoylglutathione; 2-Hydroxyethylenedicarboxylate; 2-(alpha-Hydroxyethyl)thiamine diphosphate; Acetyl adenylate; 2-Propylmalate; Enzyme N6-(lipoyl)lysine; Enzyme N6-(dihydrolipoyl)lysine; [Dihydrolipoyllysine-residue acetyltransferase] S-acetyldihydrolipoyllysine

This pathway is Pyruvate metabolism - Solibacillus sp. R5-41.
KEGG pathway sob00620
Class: Metabolism > Carbohydrate metabolism

## Modules complete in this genome
  Pyruvate oxidation, pyruvate => acetyl-CoA (M00307)

## Related pathways
  Glycolysis / Gluconeogenesis; Citrate cycle (TCA cycle); Fatty acid biosynthesis; Alanine, aspartate and glutamate metabolism; Glycine, serine and threonine metabolism; Valine, leucine and isoleucine biosynthesis; Lysine biosynthesis; Glyoxylate and dicarboxylate metabolism; Propanoate metabolism; Butanoate metabolism; Nicotinate and nicotinamide metabolism
